Valine, leucine and isoleucine biosynthesis in Coprococcus hominis (ex Arizal et al. 2022)
Subsystem of 2763670.3 (emmamglass/ProbioticsAndWomensHealth), a genome-scale metabolic model of Coprococcus hominis (ex Arizal et al. 2022). It holds 17 reactions and 9 genes.
The model file names no subsystems; reactions are grouped by the subsystem or pathway that their identifiers have in BiGG, VMH, KEGG or MetaCyc, so a group may be only a fragment of its pathway.
Identifiers like coo:CCU_06730 are KEGG genes, often of other species, which seem to stand in for this genome's matching genes.

- 3-Isopropylmalate ⇌ 2-Isopropylmaleate + H2O in the cytosol. Isopropylmalate Isomerase (EC 4.2.1.33), encoded by coo:CCU_06730 or coo:CCU_06740.
- 2-Isopropylmalate ⇌ H2O + 2-Isopropylmaleate in the cytosol. Isopropylmalate Isomerase (EC 4.2.1.33), encoded by coo:CCU_06730 or coo:CCU_06740.
- D-Citramalate ⇌ H2O + Citraconate in the cytosol. (R)-2-Methylmalate Hydro-Lyase (EC 4.2.1.35), encoded by coo:CCU_06730 or coo:CCU_06740.
- Citraconate + H2O ⇌ D-erythro-3-Methylmalate in the cytosol. 2-methylmaleate hydratase, encoded by coo:CCU_06730 or coo:CCU_06740.
- NAD + D-erythro-3-Methylmalate → NADH + CO2 + 2-Oxobutyrate in the cytosol. (2R,3S)-3-methylmalate:NAD+ oxidoreductase (EC 1.1.1.85), encoded by coo:CCU_06720.
- Pyruvate + H+ + 2-Oxobutyrate ⇌ CO2 + 2-Aceto-2-hydroxybutanoate in the cytosol. Acetolactate Synthase (EC 2.2.1.6), encoded by eel:EUBELI_00763 or anr:Ana3638_20060.
- 2-Aceto-2-hydroxybutanoate ⇌ (R)-3-Hydroxy-3-methyl-2-oxopentanoate in the cytosol. (S)-2-Aceto-2-hydroxybutanoate:NADP+ oxidoreductase (isomerizing) (EC 1.1.1.86, 5.4.99.3), encoded by rix:RO1_13150.
- 2,3-Dihydroxy-3-methylvalerate + NADP ⇌ NADPH + H+ + (R)-3-Hydroxy-3-methyl-2-oxopentanoate in the cytosol. (R)-2,3-Dihydroxy-3-methylpentanoate:NADP+ oxidoreductase (EC 1.1.1.86), encoded by rix:RO1_13150.
- L-Valine + Pyruvate ⇌ 3-Methyl-2-oxobutanoate + L-Alanine in the cytosol. Valine--Pyruvate Aminotransferase (EC 2.6.1.66), encoded by lrn:CMV25_06685.
- H2O + Acetyl-CoA + 3-Methyl-2-oxobutanoate → CoA + H+ + 2-Isopropylmalate in the cytosol. 2-Isopropylmalate Synthase (EC 2.3.3.13, 4.1.3.12), encoded by coo:CCU_04970.
- NAD + 3-Isopropylmalate ⇌ 2-isopropyl-3-oxosuccinate + NADH + H+ in the cytosol. (2R,3S)-3-isopropylmalate:NAD+ oxidoreductase (EC 1.1.1.85), encoded by coo:CCU_06720.
- 2 Pyruvate + H+ → CO2 + (2S)-2-hydroxy-2-methyl-3-oxobutanoate in the cytosol. (S)-2-acetolactate pyruvate-lyase (carboxylating) (EC 2.2.1.6, 4.1.3.18), encoded by eel:EUBELI_00763 or anr:Ana3638_20060.
- NADPH + H+ + (2S)-2-hydroxy-2-methyl-3-oxobutanoate ⇌ (2R)-2,3-dihydroxy-3-methylbutanoate + NADP in the cytosol. (R)-2,3-Dihydroxy-3-methylbutanoate:NADP+ oxidoreductase (isomerizing) (EC 1.1.1.86), encoded by rix:RO1_13150.
- (2R)-2,3-dihydroxy-3-methylbutanoate → H2O + 3-Methyl-2-oxobutanoate in the cytosol. (R)-2,3-Dihydroxy-3-methylbutanoate hydro-lyase (EC 4.2.1.9), encoded by coo:CCU_06710.
- (2S)-2-hydroxy-2-methyl-3-oxobutanoate ⇌ 2-Oxo-3-hydroxyisovalerate in the cytosol. (S)-2-Acetolactate methylmutase (EC 1.1.1.86, 5.4.99.3), encoded by rix:RO1_13150.
- NADP + 2,3-Dihydroxy-isovalerate ⇌ NADPH + H+ + 2-Oxo-3-hydroxyisovalerate in the cytosol. (R)-2,3-Dihydroxy-3-methylbutanoate:NADP+ oxidoreductase (EC 1.1.1.86), encoded by rix:RO1_13150.
- 2,3-Dihydroxy-3-methylvalerate → 3MOP + H2O in the cytosol. Dihydroxy-Acid Dehydratase (EC 4.2.1.9), encoded by coo:CCU_06710.

Genes: coo:CCU_06730, coo:CCU_06740, lrn:CMV25_06685, coo:CCU_04970, coo:CCU_06720, eel:EUBELI_00763, anr:Ana3638_20060, rix:RO1_13150, coo:CCU_06710